RNA processing > organelle machinery > plastidial mRNA stabilisation > ribonucleoprotein (CP33a)
Tarenaya hassleriana, MapMan bin assignment (PLAZA 5.0)

Identifier: 16.11.2.3
Parent bin: RNA processing > organelle machinery > plastidial mRNA stabilisation

Genes assigned to this bin (1):
- THA.LOC104815193
